Organism: Nesterenkonia sphaerica. Proteins placed by automatic annotation (unreviewed entries).

Member: cytochrome-c oxidase (EC 7.1.1.9). Genes: ctaD (FEF27_01925, A0A5R9AL04)
  4 Fe(II)-[cytochrome c] + O2 + 8 H(+)(in) = 4 Fe(III)-[cytochrome c] + 2 H2O + 4 H(+)(out) [RHEA:11436]

Pathway: oxidative phosphorylation (energy metabolism) in Nesterenkonia sphaerica.
